Pyrimidine degradation in Methyloversatilis RAC08

Genome GCF_001713355.1 (Betaproteobacteria); 5 of 7 orthologous groups present.

- PncA, Ureidoacrylate amidohydrolase (COG1335; EC 3.5.1.110): BSY238_RS00045 (WP_069037344.1, 180 aa), BSY238_RS00390 (WP_069037402.1, 180 aa), BSY238_RS07630 (WP_069038601.1, 201 aa), BSY238_RS10025 (WP_069039016.1, 206 aa), BSY238_RS12930 (WP_069039505.1, 199 aa)
- RidA, Enamine deaminase RidA (COG0251; EC 3.5.99.10): BSY238_RS06520 (WP_069038424.1, 126 aa), BSY238_RS09085 (WP_069040585.1, 131 aa)
- NfnB, Malonic semialdehyde reductase (COG0778; EC 1.1.1.298): BSY238_RS05445 (WP_069038242.1, 355 aa)
- YdfG, 3-hydroxy acid dehydrogenase (COG4221; 1.1.1.298;EC 1.1.1.381): BSY238_RS14620 (WP_069039785.1, 259 aa)
- RutF, NADH-flavin reductase (COG1853; EC 1.5.1.42): BSY238_RS06155 (WP_069038363.1, 193 aa), BSY238_RS06935 (WP_069038489.1, 166 aa), BSY238_RS09730 (WP_069038962.1, 176 aa)
Not found in this genome: SsuD (COG2141), UraA (COG2233)
